A KEGG organism pathway
Organism: Trichophyton verrucosum (Eukaryotes > Fungi > Ascomycetes > Eurotiomycetes)
The steps and any description are KEGG's general ones. This genome's genes are matched to them by orthology.

## Reactions
- Dolichyl phosphate D-mannose + [Protein]-L-serine <=> Dolichyl phosphate + G13027 (R07620, EC 2.4.1.109). Catalysed by dolichyl-phosphate-mannose-protein mannosyltransferase: TRV_00575, TRV_02022, TRV_05484.
- GDP-D-mannose + G13027 <=> GDP + G10737 (R09300, EC 2.4.1.-). Catalysed by alpha 1,2-mannosyltransferase: TRV_02533.
- GDP-D-mannose + G10737 <=> GDP + G10842 (R09301, EC 2.4.1.-). Catalysed by alpha 1,2-mannosyltransferase: TRV_02533.

Name of this pathway: Other types of O-glycan biosynthesis - Trichophyton verrucosum
KEGG pathway tve00514
Class: Metabolism > Glycan biosynthesis and metabolism

O-linked glycosylation is the attachment of monosaccharides to the hydroxyl groups of amino acids, mostly serine and threonine, and is found in eukaryotes, archaea and bacteria. O-glycans exhibit diverse types of modifications where the innermost monosaccharide is N-acetylgalactosamine (map00512), mannose in mammals (map00515), and others (this map) including N-acetylglucosamine, fucose, glucose, galactose, mannose in yeast and arabinose in plants.
